# OPRM1
Organism: Homo sapiens
Evidence: text mining, prediction, high-throughput screens or automatic expansion of pathway diagrams; not curated as such by hand
Identifier: P35372
Protein name: Mu-type opioid receptor

Text-mined or predicted regulation:
- SRC (Proto-oncogene tyrosine-protein kinase Src) acts on OPRM1 [REACH, RLIMS-P; PMID 19029294, 24061856, 28818835]
- AKT1 (RAC-alpha serine/threonine-protein kinase) acts on OPRM1 [NetworKIN; PMID 17570479]
- CSNK2A2 (Casein kinase II subunit alpha') acts on OPRM1 [NetworKIN; PMID 17570479]
- EGF (Pro-epidermal growth factor) acts on OPRM1 [REACH; PMID 26915673]
- GRK5 (G protein-coupled receptor kinase 5) acts on OPRM1 [REACH; PMID 32444688]
- NPFF (Pro-FMRFamide-related neuropeptide FF) acts on OPRM1 [REACH; PMID 22375000]
- PRKCA (Protein kinase C alpha type) acts on OPRM1 [NetworKIN; PMID 17570479]
- RAF1 (RAF proto-oncogene serine/threonine-protein kinase) acts on OPRM1 [RLIMS-P; PMID 24061856]
- RPS6KA3 (Ribosomal protein S6 kinase alpha-3) acts on OPRM1 [NetworKIN; PMID 17570479]
- TFCP2 (Alpha-globin transcription factor CP2) induces transcription of OPRM1 [ExTRI; PMID 18453338, 19602036, 20385708, 21326195, 23485395]
- PAX3 (Paired box protein Pax-3) induces transcription of OPRM1 [ExTRI; PMID 12670713, 15703380]
- CXXC1 (CXXC-type zinc finger protein 1) induces transcription of OPRM1 [ExTRI; PMID 21326195]
- ESR1 (Estrogen receptor) regulates transcription of OPRM1 [HTRIdb, PAZAR, DoRothEA confidence D; PMID 18414489]
- GATA3 (Trans-acting T-cell-specific transcription factor GATA-3) induces transcription of OPRM1 [GEREDB; PMID 16434616]
- SMARCC1 (SWI/SNF complex subunit SMARCC1) induces transcription of OPRM1 [ExTRI; PMID 20385708]
- TFAP2D (Transcription factor AP-2-delta) induces transcription of OPRM1 [ExTRI; PMID 12670713]
- Transcription factors without a cited paper, each regulates transcription of OPRM1: CEBPA, CTCF, EGR1, HNF4A [PAZAR, DoRothEA confidence D]
- Phosphorylation at Tyr168 by EGF [REACH; PMID 26915673]
- Phosphorylation at Tyr338 by SRC [REACH, RLIMS-P; PMID 19029294, 24061856, 28818835]; RAF1 [RLIMS-P; PMID 24061856]
- Phosphorylation at Ser363 by PRKCA [KEA; PMID 17570479]
- Phosphorylation at Ser377 by NPFF [REACH; PMID 22375000]; GRK5 [REACH; PMID 32444688]